Organism: Chrysolophus pictus. Proteins placed by automatic annotation (unreviewed entries).

Sub-pathway: S-methyl-5-thio-alpha-D-ribose 1-phosphate from S-methyl-5'-thioadenosine (phosphorylase route)
Step 1 of 1: S-methyl-5'-thioadenosine phosphorylase (EC 2.4.2.28). Genes: MTAP (A0A8C3PXR8)
  S-methyl-5'-thioadenosine + phosphate = 5-(methylsulfanyl)-alpha-D-ribose 1-phosphate + adenine [RHEA:11852]

Sub-pathway: L-methionine from S-methyl-5-thio-alpha-D-ribose 1-phosphate
Step 3 of 6: acireductone synthase (EC 3.1.3.77). Genes: ENOPH1 (A0A8C3PXQ6)
  5-methylsulfanyl-2,3-dioxopentyl phosphate + H2O = 1,2-dihydroxy-5-(methylsulfanyl)pent-1-en-3-one + phosphate [RHEA:21700]

Pathway: L-methionine biosynthesis via salvage pathway (amino-acid biosynthesis) in Chrysolophus pictus.
